N(7)-methylguanine-tRNA biosynthesis in Paragemmobacter straminiformis

Class: tRNA modification. Proteins placed by automatic annotation (unreviewed entries).

Member: tRNA (guanine(46)-N(7))-methyltransferase (EC 2.1.1.33). Genes: trmB (H7F16_16860, A0A842IC41)
  guanosine(46) in tRNA + S-adenosyl-L-methionine = N(7)-methylguanosine(46) in tRNA + S-adenosyl-L-homocysteine [RHEA:42708]
